Organism: Escherichia coli IHE3034
Category: Metabolite Pathway / Metabolic

Description
Fructose metabolism begins with the transport of beta-D-glucose 6-phosphate through a glucose PTS permease. This compound is isomerized by a glucose-6-phosphate isomerase resulting in fructose 6-phosphate. This compound can be phosphorylated by two different enzymes: a pyridoxal phosphatase/fructose 1,6-bisphosphatase or an ATP-driven 6-phosphofructokinase-1, resulting in fructose 1,6-biphosphate. This compound can either react with a fructose bisphosphate aldolase class 1 resulting in D-glyceraldehyde 3-phosphate and dihydroxyacetone phosphate or through a fructose biphosphate aldolase class 2 resulting in D-glyceraldehyde 3-phosphate. This compound can then either react in a reversible triosephosphate isomerase resulting in dihydroxyacetone phosphate or react with a phosphate through an NAD-dependent glyceraldehyde 3-phosphate dehydrogenase resulting in glyceric acid 1,3-biphosphate. This compound is dephosphorylated by a phosphoglycerate kinase resulting in 3-phosphoglyceric acid. This compound, in turn, can either react with a 2,3-bisphosphoglycerate-independent phosphoglycerate mutase or a 2,3-bisphosphoglycerate-independent phosphoglycerate mutase resulting in 2-phospho-D-glyceric acid. This compound interacts with an enolase resulting in a phosphoenolpyruvic acid and water. Phosphoenolpyruvic acid can react either through an AMP-driven phosphoenoylpyruvate synthase or an ADP-driven pyruvate kinase protein complex resulting in pyruvic acid. The pyruvic acid reacts with CoA through an NAD-driven pyruvate dehydrogenase complex resulting in carbon dioxide and an acetyl-CoA which gets incorporated into the TCA cycle pathway.

Reactions among these elements
1. NAD + Coenzyme A + Pyruvic acid => Acetyl-CoA + Carbon dioxide + NADH
2. Dihydroxyacetone phosphate <=> D-Glyceraldehyde 3-phosphate; catalysed by Triosephosphate isomerase, triosephosphate isomerase
3. Glyceric acid 1,3-biphosphate + Adenosine diphosphate => Adenosine triphosphate + 3-Phosphoglyceric acid; catalysed by phosphoglycerate kinase
4. 3-Phosphoglyceric acid => 2-Phospho-D-glyceric acid; catalysed by 2,3-bisphosphoglycerate-independent phosphoglycerate mutase
5. 2-Phospho-D-glyceric acid => Phosphoenolpyruvic acid + Water; catalysed by enolase
6. β-D-Glucose 6-phosphate <=> Fructose 6-phosphate; catalysed by Glucose-6-phosphate isomerase

Proteins
6-phosphofructokinase I ; 6-phosphofructokinase II ; Phosphoglycerate kinase; 2,3-bisphosphoglycerate-dependent phosphoglycerate mutase; Enolase; Pyruvate kinase I; Pyruvate kinase II; Triosephosphate isomerase; 2,3-bisphosphoglycerate-independent phosphoglycerate mutase; Phosphoenolpyruvate synthase; Fructose-bisphosphate aldolase class 1; Fructose-bisphosphate aldolase class 2; Fructose-1,6-bisphosphatase class 2; Uncharacterized protein yggF; Fructose-1,6-bisphosphatase class 1; Phosphatase ybhA; Glyceraldehyde-3-phosphate dehydrogenase A; Glucose-6-phosphate isomerase; Phosphocarrier protein HPr; PTS system glucose-specific EIICB component; Glucose-specific phosphotransferase enzyme IIA component; PTS system mannitol-specific EIICBA component; Pgi

Genes in the diagram
ptsH

Compounds and other labels in the diagram
(S)-Succinyldihydrolipoamide; 2-Phospho-D-glyceric acid; 3-Phosphoglyceric acid; Acetyl-CoA; Adenosine diphosphate; Adenosine monophosphate; Adenosine triphosphate; Carbon dioxide; Coenzyme A; D-Glyceraldehyde 3-phosphate; Dihydrolipoamide; Dihydroxyacetone phosphate; Fructose 1,6-bisphosphate; Fructose 6-phosphate; Glyceric acid 1,3-biphosphate; Hydrogen Ion; Lipoamide; Lipopolysaccharide; Mannitol; Mannitol 1-phosphate; NAD; NADH; Phosphate; Phosphoenolpyruvic acid; Pyruvic acid; Rhamnose; S-Acetyldihydrolipoamide; Succinyl-CoA; Water; β-D-Glucose 6-phosphate

References
PMID 6235149, PMID 6310120, PMID 9097039, PMID 2546007, PMID 9278503, PMID 16738553, PMID 8905232, PMID 4942326, PMID 2513001, PMID 16516921, PMID 2674937, PMID 9023191, PMID 9097040, PMID 24745552, PMID 6092857, PMID 8346018, PMID 8041620, PMID 1310524

Pathway: Glycolysis and Pyruvate Dehydrogenase (SMP0492098)